EMBL GEMs Xanthomonas citri pv vignicola CFBP7111: Glutamate metabolism
Organism: Xanthomonas citri pv vignicola CFBP7111
5 reactions and 7 genes.
The model file names no subsystems; reactions are grouped by the subsystem or pathway that their identifiers have in BiGG, VMH, KEGG or MetaCyc, so a group may be only a fragment of its pathway.

1. Glutamine synthetase, EC 6.3.1.2
   ATP + L-Glutamate + Ammonium → ADP + L-Glutamine + H+ + Phosphate  (cytosol)
   Genes: WP_003488480.1 or WP_089112263.1

2. Glutaminase, EC 6.3.5.5
   L-Glutamine + H2O → L-Glutamate + Ammonium  (cytosol)
   Genes: WP_007965873.1

3. Glutamate Decarboxylase, EC 4.1.1.15
   L-Glutamate + H+ → 4-Aminobutanoate + CO2  (cytosol)
   Genes: WP_007974550.1

4. Glutamate dehydrogenase  NAD, EC 1.4.1.4
   L-Glutamate + H2O + NAD+ → 2-Oxoglutarate + H+ + NADH + Ammonium  (cytosol)
   Genes: WP_089112251.1

5. Glutamate synthase (NADPH), EC 1.4.1.13
   2-Oxoglutarate + L-Glutamine + H+ + NADPH → 2 L-Glutamate + NADP+  (cytosol)
   Genes: WP_089111262.1 and WP_089111263.1